L-lysine biosynthesis via DAP pathway in Sphingomonas lutea

Class: Amino-acid biosynthesis. Proteins placed by automatic annotation (unreviewed entries).

Sub-pathway: (S)-tetrahydrodipicolinate from L-aspartate
Step 1 of 4: aspartate kinase (EC 2.7.2.4). Genes: H9L13_03770 (A0A7G9SKZ0)
  L-aspartate + ATP = 4-phospho-L-aspartate + ADP [RHEA:23776]
Step 2 of 4: aspartate-semialdehyde dehydrogenase (EC 1.2.1.11). Genes: asd (H9L13_07325, A0A7G9SFA4)
  L-aspartate 4-semialdehyde + phosphate + NADP(+) = 4-phospho-L-aspartate + NADPH + H(+) [RHEA:24284]
Step 3 of 4: 4-hydroxy-tetrahydrodipicolinate synthase (EC 4.3.3.7). Genes: dapA (H9L13_08425, A0A7G9SFT4)
  L-aspartate 4-semialdehyde + pyruvate = (2S,4S)-4-hydroxy-2,3,4,5-tetrahydrodipicolinate + H2O + H(+) [RHEA:34171]
Step 4 of 4: 4-hydroxy-tetrahydrodipicolinate reductase (EC 1.17.1.8). Genes: dapB (H9L13_05965, A0A7G9SKM8)
  (S)-2,3,4,5-tetrahydrodipicolinate + NAD(+) + H2O = (2S,4S)-4-hydroxy-2,3,4,5-tetrahydrodipicolinate + NADH + H(+) [RHEA:35323]
  (S)-2,3,4,5-tetrahydrodipicolinate + NADP(+) + H2O = (2S,4S)-4-hydroxy-2,3,4,5-tetrahydrodipicolinate + NADPH + H(+) [RHEA:35331]

Sub-pathway: LL-2,6-diaminopimelate from (S)-tetrahydrodipicolinate (succinylase route)
Step 1 of 3: 2,3,4,5-tetrahydropyridine-2,6-dicarboxylate N-succinyltransferase (EC 2.3.1.117). Genes: dapD (H9L13_00855, A0A7G9SI73)
  (S)-2,3,4,5-tetrahydrodipicolinate + succinyl-CoA + H2O = (S)-2-succinylamino-6-oxoheptanedioate + CoA [RHEA:17325]
Step 3 of 3: succinyl-diaminopimelate desuccinylase (EC 3.5.1.18). Genes: dapE (H9L13_08995, A0A7G9SG23)
  N-succinyl-(2S,6S)-2,6-diaminopimelate + H2O = (2S,6S)-2,6-diaminopimelate + succinate [RHEA:22608]

Sub-pathway: DL-2,6-diaminopimelate from LL-2,6-diaminopimelate
Step 1 of 1: diaminopimelate epimerase (EC 5.1.1.7). Genes: dapF (H9L13_07265, A0A7G9SF93)
  (2S,6S)-2,6-diaminopimelate = meso-2,6-diaminopimelate [RHEA:15393]
